# Nutrient uptake > nitrogen assimilation > nitrate uptake system > regulatory factor (NRT3)

Organism: Sequoiadendron giganteum
Source: MapMan bin assignment (PLAZA 5.0)

Genes assigned to this bin (2):
- SEGI_10055
- SEGI_35903

Identifier: 25.1.2.6
Parent bin: Nutrient uptake > nitrogen assimilation > nitrate uptake system
